One subsystem of Corynebacterium-Pseudopelargi (paromita98/RECONSTRUCTION-OF-GENOME-SCALE-METABOLIC-MODEL), a genome-scale metabolic model of Corynebacterium pseudopelargi: 5 reactions and 4 genes.

1. D-Glutamine amidohydrolase, EC 3.5.1.38, 3.5.1.2
   H2O + D-Glutamine -> NH3 + D-Glutamate  (cytosol)
   Genes: NZ_CP033898_1_407959_408612 and NZ_CP033898_1_861695_862324
   KEGG R01579; MetaNetX MNXR107063

2. glutamine synthetase, putative, EC 6.3.1.2
   NH3 + ATP + Undecaprenyl-diphospho-N-acetylmuramoyl-(N-acetylglucosamine)-L-alanyl-D-glutamyl-L-lysyl-D-alanyl-D-alanine -> Phosphate + H+ + ADP + Undecaprenyl-diphospho-N-acetylmuramoyl-(N-acetylglucosamine)-L-alanyl-D-glutaminyl-L-lysyl-D-alanyl-D-alanine  (cytosol)
   Genes: NZ_CP033898_1_734290_735621 or NZ_CP033898_1_762001_760568

3. glutamine synthetase, putative, EC 6.3.1.2
   NH3 + ATP + Undecaprenyl-diphospho-N-acetylmuramoyl--N-acetylglucosamine-L-ala-D-glu-meso-2-6-diaminopimeloyl-D-ala-D-ala -> Phosphate + H+ + ADP + Undecaprenyl-diphospho-N-acetylmuramoyl-(N-acetylglucosamine)-L-alanyl-D-glutaminyl-meso-2,6-diaminopimeloyl-D-alanyl-D-alanine  (cytosol)
   Genes: NZ_CP033898_1_734290_735621 or NZ_CP033898_1_762001_760568

4. L-Glutamate:ammonia ligase (ADP-forming), EC 6.3.1.2
   NH3 + ATP + L-Glutamate -> Phosphate + H+ + ADP + L-Glutamine  (cytosol)
   Genes: NZ_CP033898_1_734290_735621 or NZ_CP033898_1_762001_760568
   KEGG R00253; MetaNetX MNXR100024

5. L-Glutamine amidohydrolase, EC 3.5.1.38, 3.5.1.2
   H2O + L-Glutamine -> NH3 + L-Glutamate  (cytosol)
   Genes: NZ_CP033898_1_407959_408612 and NZ_CP033898_1_861695_862324
   KEGG R00256; MetaNetX MNXR100030

Subsystem: ammonia assimilation cycle III